Acetyl-CoA biosynthesis in Mycobacterium vicinigordonae

Class: Metabolic intermediate biosynthesis. Proteins placed by automatic annotation (unreviewed entries).

Sub-pathway: acetyl-CoA from acetate
Step 1 of 2: acetate kinase (EC 2.7.2.1). Genes: ackA (H0P51_03670, A0A7D6HVX0)
  acetate + ATP = acetyl phosphate + ADP [RHEA:11352]
Step 2 of 2: phosphate acetyltransferase (EC 2.3.1.8). Genes: pta (H0P51_03665, A0A7D6HUZ6)
  acetyl-CoA + phosphate = acetyl phosphate + CoA [RHEA:19521]
